Pathway: Pyrimidine metabolism - Brenneria goodwinii
KEGG pathway bgj00240
Organism: Brenneria goodwinii (Prokaryotes > Bacteria > Enterobacteria > Brenneria)
Genes are placed on KEGG's reference pathway by orthology. The organism may not use every step.
Only part of this genome's gene assignments is listed here.
Class: Metabolism > Nucleotide metabolism

Pyrimidine degradation, uracil => beta-alanine, thymine => 3-aminoisobutanoate (module M00046, complete in this genome):
(1) Uracil <=> 5,6-Dihydrouracil. 5,6-Dihydrouracil + NAD+ <=> Uracil + NADH + H+ (R00977, EC 1.3.1.1). Catalysed by dihydropyrimidine dehydrogenase (NAD+) subunit PreT: AWC36_19075; dihydropyrimidine dehydrogenase (NAD+) subunit PreA: AWC36_19080.
(2) 5,6-Dihydrouracil <=> 3-Ureidopropionate. 5,6-Dihydrouracil + H2O <=> 3-Ureidopropionate (R02269, EC 3.5.2.2). Catalysed by dihydropyrimidinase: AWC36_06190, AWC36_19085.
(3) 3-Ureidopropionate => beta-Alanine. 3-Ureidopropionate + H2O <=> beta-Alanine + CO2 + Ammonia (R00905, EC 3.5.1.6). Catalysed by beta-ureidopropionase / N-carbamoyl-L-amino-acid hydrolase: AWC36_14975, AWC36_17990, AWC36_19090.
(4) New starting compound: Thymine <=> (R)-5,6-Dihydrothymine. (R)-5,6-Dihydrothymine + NAD+ <=> Thymine + NADH + H+ (R11026, EC 1.3.1.1). Catalysed by dihydropyrimidine dehydrogenase (NAD+) subunit PreT: AWC36_19075; dihydropyrimidine dehydrogenase (NAD+) subunit PreA: AWC36_19080.
(5) (R)-5,6-Dihydrothymine <=> (R)-3-Ureidoisobutyrate. (R)-5,6-Dihydrothymine + H2O <=> (R)-3-Ureidoisobutyrate (R03055, EC 3.5.2.2). Catalysed by dihydropyrimidinase: AWC36_06190, AWC36_19085.
(6) (R)-3-Ureidoisobutyrate => (R)-3-Amino-2-methylpropanoate. (R)-3-Ureidoisobutyrate + H2O <=> (R)-3-Amino-2-methylpropanoate + CO2 + Ammonia (R04666, EC 3.5.1.6). Catalysed by beta-ureidopropionase / N-carbamoyl-L-amino-acid hydrolase: AWC36_14975, AWC36_17990, AWC36_19090.

Pyrimidine deoxyribonucleotide biosynthesis, UDP => dTTP (module M00938, complete in this genome):
(1) UDP => dUDP. dUDP + Thioredoxin disulfide + H2O <=> Thioredoxin + UDP (R02018, EC 1.17.4.1). Catalysed by ribonucleoside-diphosphate reductase alpha chain: AWC36_01575, AWC36_12535; ribonucleoside-diphosphate reductase beta chain: AWC36_01570, AWC36_12540.
(2) dUDP <=> dUTP. ATP + dUDP <=> ADP + dUTP (R02331, EC 2.7.4.6). Catalysed by nucleoside-diphosphate kinase: AWC36_02155.
(3) dUTP => dUMP. dUTP + H2O <=> dUMP + Diphosphate (R02100, EC 3.6.1.23). Catalysed by dUTP diphosphatase: AWC36_19550.
(4) dUMP => dTMP. dUMP + 5,10-Methylenetetrahydrofolate <=> Dihydrofolate + dTMP (R02101, EC 2.1.1.45). Catalysed by thymidylate synthase: AWC36_13615.
(5) dTMP => dTDP. ATP + dTMP <=> ADP + dTDP (R02094, EC 2.7.4.9). Catalysed by dTMP kinase: AWC36_05520.
(6) dTDP <=> dTTP. ATP + dTDP <=> ADP + dTTP (R02093, EC 2.7.4.6). Catalysed by nucleoside-diphosphate kinase: AWC36_02155.

Pyrimidine ribonucleotide biosynthesis, UMP => UDP/UTP,CDP/CTP (module M00052, complete in this genome):
(1) UMP <=> UDP. ATP + UMP <=> ADP + UDP (R00158, EC 2.7.4.22). Catalysed by uridylate kinase: AWC36_13435.
(2) UDP <=> UTP. ATP + UDP <=> ADP + UTP (R00156, EC 2.7.4.6). Catalysed by nucleoside-diphosphate kinase: AWC36_02155.
(3) UTP => CTP. ATP + UTP + Ammonia <=> ADP + Orthophosphate + CTP (R00571, EC 6.3.4.2). Catalysed by CTP synthase: pyrG (AWC36_00660). Alternatively: ATP + UTP + L-Glutamine + H2O <=> ADP + Orthophosphate + CTP + L-Glutamate (R00573, EC 6.3.4.2). Catalysed by CTP synthase: pyrG.
(4) CTP <=> CDP. ATP + CDP <=> ADP + CTP (R00570, EC 2.7.4.6). Catalysed by nucleoside-diphosphate kinase: AWC36_02155.

Deoxyribonucleotide biosynthesis, ADP/GDP/CDP/UDP => dATP/dGTP/dCTP/dUTP (module M00053, complete in this genome):
(1) ADP => dADP. dADP + Thioredoxin disulfide + H2O <=> Thioredoxin + ADP (R02017, EC 1.17.4.1). Catalysed by ribonucleoside-diphosphate reductase alpha chain: AWC36_01575, AWC36_12535; ribonucleoside-diphosphate reductase beta chain: AWC36_01570, AWC36_12540.
(2) dADP => dATP. ATP + dADP <=> ADP + dATP (R01137, EC 2.7.4.6). Catalysed by nucleoside-diphosphate kinase: AWC36_02155.
(3) New starting compound: GDP => dGDP. dGDP + Thioredoxin disulfide + H2O <=> GDP + Thioredoxin (R02019, EC 1.17.4.1). Catalysed by ribonucleoside-diphosphate reductase alpha chain: AWC36_01575, AWC36_12535; ribonucleoside-diphosphate reductase beta chain: AWC36_01570, AWC36_12540.
(4) dGDP => dGTP. ATP + dGDP <=> ADP + dGTP (R01857, EC 2.7.4.6). Catalysed by nucleoside-diphosphate kinase: AWC36_02155.
(5) New starting compound: CDP => dCDP. dCDP + Thioredoxin disulfide + H2O <=> Thioredoxin + CDP (R02024, EC 1.17.4.1). Catalysed by ribonucleoside-diphosphate reductase alpha chain: AWC36_01575, AWC36_12535; ribonucleoside-diphosphate reductase beta chain: AWC36_01570, AWC36_12540.
(6) dCDP <=> dCTP. ATP + dCDP <=> ADP + dCTP (R02326, EC 2.7.4.6). Catalysed by nucleoside-diphosphate kinase: AWC36_02155.
(7) New starting compound: UDP => dUDP. Reaction R02018 (AWC36_01575, AWC36_12535, AWC36_01570, AWC36_12540), as in step 1 of module M00938.
(8) dUDP <=> dUTP. Reaction R02331 (AWC36_02155), as in step 2 of module M00938.

De novo pyrimidine biosynthesis, glutamine (+ PRPP) => UMP (module M00051, partly present):
(1) L-Glutamine => Carbamoyl phosphate. 2 ATP + L-Glutamine + HCO3- + H2O <=> 2 ADP + Orthophosphate + L-Glutamate + Carbamoyl phosphate (R00575, EC 6.3.5.5). Catalysed by carbamoyl-phosphate synthase large subunit: carB (AWC36_22460); carbamoyl-phosphate synthase small subunit: AWC36_22455.
(2) Carbamoyl phosphate => N-Carbamoyl-L-aspartate. Carbamoyl phosphate + L-Aspartate <=> Orthophosphate + N-Carbamoyl-L-aspartate (R01397, EC 2.1.3.2). Catalysed by aspartate carbamoyltransferase catalytic subunit: AWC36_16235.
(3) N-Carbamoyl-L-aspartate <=> (S)-Dihydroorotate. (S)-Dihydroorotate + H2O <=> N-Carbamoyl-L-aspartate (R01993, EC 3.5.2.3). Catalysed by dihydroorotase: AWC36_05445, AWC36_17025.
(4) (S)-Dihydroorotate <=> Orotate. (S)-Dihydroorotate + Quinone <=> Orotate + Hydroquinone (R01868, EC 1.3.5.2). Catalysed by dihydroorotate dehydrogenase: AWC36_08980.
(5) Orotate + 5-Phospho-alpha-D-ribose 1-diphosphate <=> Orotidine 5'-phosphate. Orotidine 5'-phosphate + Diphosphate <=> Orotate + 5-Phospho-alpha-D-ribose 1-diphosphate (R01870, EC 2.4.2.10). Catalysed by orotate phosphoribosyltransferase: pyrE (AWC36_19540).
(6) Orotidine 5'-phosphate => UMP. Orotidine 5'-phosphate <=> UMP + CO2 (R00965, EC 4.1.1.23). Catalysed by orotidine-5'-phosphate decarboxylase: AWC36_06595.

Further reactions:
  3-Oxopropanoate => 3-Hydroxypropanoate. 3-Hydroxypropanoate + NADP+ <=> 3-Oxopropanoate + NADPH + H+ (R09289, EC 1.1.1.-). Catalysed by 3-hydroxy acid dehydrogenase / malonic semialdehyde reductase: AWC36_07615.
  Uracil => UMP. UMP + Diphosphate <=> Uracil + 5-Phospho-alpha-D-ribose 1-diphosphate (R00966, EC 2.4.2.9). Catalysed by uracil phosphoribosyltransferase: upp (AWC36_12395).
  UMP => Uridine. UMP + H2O <=> Uridine + Orthophosphate (R00963, EC 3.1.3.5). Catalysed by 5'-nucleotidase / UDP-sugar diphosphatase: ushA (AWC36_12700).
  Uridine => UMP. ATP + Uridine <=> ADP + UMP (R00964, EC 2.7.1.48). Catalysed by uridine kinase: AWC36_11675.
  UMP => Uracil. UMP + H2O <=> Uracil + D-Ribose 5-phosphate (R12955, EC 3.2.2.10). Catalysed by pyrimidine/purine-5'-nucleotide nucleosidase: AWC36_13495.
  Uridine => UMP. UTP + Uridine <=> UDP + UMP (R00967). Catalysed by uridine kinase: AWC36_11675.
  Uridine => UMP. GTP + Uridine <=> GDP + UMP (R00968, EC 2.7.1.48). Catalysed by uridine kinase: AWC36_11675.
  Uridine => UMP. ITP + Uridine <=> IDP + UMP (R00970). Catalysed by uridine kinase: AWC36_11675.
  Uridine <=> Uracil. Uridine + Orthophosphate <=> Uracil + alpha-D-Ribose 1-phosphate (R01876, EC 2.4.2.2, 2.4.2.3). Catalysed by uridine phosphorylase: AWC36_19720; purine/pyrimidine-nucleoside phosphorylase: AWC36_13125.
  Uridine => UMP. dGTP + Uridine <=> dGDP + UMP (R01880). Catalysed by uridine kinase: AWC36_11675.
  Uridine => UMP. dTTP + Uridine <=> dTDP + UMP (R02097). Catalysed by uridine kinase: AWC36_11675.
  Uridine => UMP. dCTP + Uridine <=> dCDP + UMP (R02327). Catalysed by uridine kinase: AWC36_11675.
  Uridine => UMP. dUTP + Uridine <=> dUDP + UMP (R02332). Catalysed by uridine kinase: AWC36_11675.
  dUMP => dUDP. ATP + dUMP <=> ADP + dUDP (R02098, EC 2.7.4.9). Catalysed by dTMP kinase: AWC36_05520.
  dUMP => Deoxyuridine. dUMP + H2O <=> Deoxyuridine + Orthophosphate (R02102, EC 3.1.3.5, 3.1.3.89). Catalysed by 5'-deoxynucleotidase: AWC36_03185; 5'-nucleotidase / UDP-sugar diphosphatase: ushA.
  Deoxyuridine => dUMP. ATP + Deoxyuridine <=> ADP + dUMP (R02099, EC 2.7.1.21). Catalysed by thymidine kinase: AWC36_07970.
  Deoxyuridine <=> Uracil. Deoxyuridine + Orthophosphate <=> Uracil + 2-Deoxy-D-ribose 1-phosphate (R02484, EC 2.4.2.3, 2.4.2.4). Catalysed by uridine phosphorylase: AWC36_19720; thymidine phosphorylase: AWC36_15235.
  dTMP => Thymidine. dTMP + H2O <=> Thymidine + Orthophosphate (R01569, EC 3.1.3.5, 3.1.3.89). Catalysed by 5'-deoxynucleotidase: AWC36_03185; 5'-nucleotidase / UDP-sugar diphosphatase: ushA.
  Thymidine => dTMP. ATP + Thymidine <=> ADP + dTMP (R01567, EC 2.7.1.21). Catalysed by thymidine kinase: AWC36_07970.
  dTMP => Thymine. dTMP + H2O <=> Thymine + 2-Deoxy-D-ribose 1-phosphate (R12956, EC 3.2.2.10). Catalysed by pyrimidine/purine-5'-nucleotide nucleosidase: AWC36_13495.
  Thymidine <=> Thymine + 2-Deoxy-D-ribose 1-phosphate. Thymidine + Orthophosphate <=> Thymine + 2-Deoxy-D-ribose 1-phosphate (R01570, EC 2.4.2.2, 2.4.2.4). Catalysed by thymidine phosphorylase: AWC36_15235; purine/pyrimidine-nucleoside phosphorylase: AWC36_13125.
  dTTP => dTMP. dTTP + H2O <=> dTMP + Diphosphate (R11323, EC 3.6.1.9). Catalysed by nucleoside triphosphate diphosphatase: mazG (AWC36_00620).
  UTP => UMP. UTP + H2O <=> UMP + Diphosphate (R00662, EC 3.6.1.9). Catalysed by nucleoside triphosphate diphosphatase: mazG.
  UTP => dUTP. UTP + Formate <=> dUTP + CO2 + H2O (R11635, EC 1.1.98.6). Catalysed by ribonucleoside-triphosphate reductase (formate): AWC36_16290.
  CTP => CMP. CTP + H2O <=> CMP + Diphosphate (R00515, EC 3.6.1.9). Catalysed by nucleoside triphosphate diphosphatase: mazG.
  CMP => Cytosine. CMP + H2O <=> Cytosine + D-Ribose 5-phosphate (R00510, EC 3.2.2.10). Catalysed by pyrimidine/purine-5'-nucleotide nucleosidase: AWC36_13495.
  Cytosine => Uracil. Cytosine + H2O <=> Uracil + Ammonia (R00974, EC 3.5.4.1). Catalysed by cytosine/creatinine deaminase: AWC36_14510.
  Cytosine <=> Cytidine. Cytidine + Orthophosphate <=> Cytosine + alpha-D-Ribose 1-phosphate (R02296, EC 2.4.2.2). Catalysed by purine/pyrimidine-nucleoside phosphorylase: AWC36_13125.
  Cytidine => CMP. ATP + Cytidine <=> ADP + CMP (R00513, EC 2.7.1.48). Catalysed by uridine kinase: AWC36_11675.
  CMP => Cytidine. CMP + H2O <=> Cytidine + Orthophosphate (R00511, EC 3.1.3.5). Catalysed by 5'-nucleotidase / UDP-sugar diphosphatase: ushA.
  Cytidine => CMP. UTP + Cytidine <=> UDP + CMP (R00516). Catalysed by uridine kinase: AWC36_11675.
  CMP <=> CDP. ATP + CMP <=> ADP + CDP (R00512, EC 2.7.4.25). Catalysed by CMP/dCMP kinase: AWC36_09225.
  dCMP => Deoxycytidine. dCMP + H2O <=> Deoxycytidine + Orthophosphate (R01664, EC 3.1.3.5, 3.1.3.89). Catalysed by 5'-deoxynucleotidase: AWC36_03185; 5'-nucleotidase / UDP-sugar diphosphatase: ushA.
  dCMP <=> dCDP. ATP + dCMP <=> ADP + dCDP (R01665, EC 2.7.4.25). Catalysed by CMP/dCMP kinase: AWC36_09225.
  2'-Deoxy-5-hydroxymethylcytidine-5'-diphosphate => 2'-Deoxy-5-hydroxymethylcytidine-5'-triphosphate. 2'-Deoxy-5-hydroxymethylcytidine-5'-diphosphate + ATP <=> 2'-Deoxy-5-hydroxymethylcytidine-5'-triphosphate + ADP (R00139, EC 2.7.4.6). Catalysed by nucleoside-diphosphate kinase: AWC36_02155.
  Deoxycytidine => Deoxyuridine. Deoxycytidine + H2O <=> Deoxyuridine + Ammonia (R02485, EC 3.5.4.5). Catalysed by cytidine deaminase: AWC36_04420.
  dCTP => dUTP. dCTP + H2O <=> dUTP + Ammonia (R02325, EC 3.5.4.13). Catalysed by dCTP deaminase: AWC36_11670.
  Cytidine => CMP. GTP + Cytidine <=> GDP + CMP (R00517, EC 2.7.1.48). Catalysed by uridine kinase: AWC36_11675.
  Cytidine => CMP. dATP + Cytidine <=> dADP + CMP (R01548). Catalysed by uridine kinase: AWC36_11675.
  Cytidine => Uridine. Cytidine + H2O <=> Uridine + Ammonia (R01878, EC 3.5.4.5). Catalysed by cytidine deaminase: AWC36_04420.
  Cytidine => CMP. dGTP + Cytidine <=> dGDP + CMP (R02091). Catalysed by uridine kinase: AWC36_11675.
  Cytidine => CMP. dCTP + Cytidine <=> dCDP + CMP (R02371). Catalysed by uridine kinase: AWC36_11675.
  Cytidine => CMP. dUTP + Cytidine <=> dUDP + CMP (R02372). Catalysed by uridine kinase: AWC36_11675.
  CTP => dCTP. CTP + Formate <=> dCTP + CO2 + H2O (R11636, EC 1.1.98.6). Catalysed by ribonucleoside-triphosphate reductase (formate): AWC36_16290.
  5-Methylcytosine => Thymine. 5-Methylcytosine + H2O <=> Thymine + Ammonia (R01411, EC 3.5.4.1). Catalysed by cytosine/creatinine deaminase: AWC36_14510.
  2',3'-Cyclic UMP => 3'-UMP. 2',3'-Cyclic UMP + H2O <=> 3'-UMP (R03538, EC 3.1.4.16). Catalysed by 2',3'-cyclic-nucleotide 2'-phosphodiesterase / 3'-nucleotidase: cpdB (AWC36_00470).
  3'-UMP => Uridine. 3'-UMP + H2O <=> Uridine + Orthophosphate (R01877, EC 3.1.3.6). Catalysed by 2',3'-cyclic-nucleotide 2'-phosphodiesterase / 3'-nucleotidase: cpdB.
  2',3'-Cyclic CMP => 3'-CMP. 2',3'-Cyclic CMP + H2O <=> 3'-CMP (R03929, EC 3.1.4.16). Catalysed by 2',3'-cyclic-nucleotide 2'-phosphodiesterase / 3'-nucleotidase: cpdB.
  3'-CMP => Cytidine. 3'-CMP + H2O <=> Cytidine + Orthophosphate (R02370, EC 3.1.3.6). Catalysed by 2',3'-cyclic-nucleotide 2'-phosphodiesterase / 3'-nucleotidase: cpdB.

Modules complete in this genome:
  Pyrimidine degradation, uracil => beta-alanine, thymine => 3-aminoisobutanoate (M00046)
  Pyrimidine ribonucleotide biosynthesis, UMP => UDP/UTP,CDP/CTP (M00052)
  Deoxyribonucleotide biosynthesis, ADP/GDP/CDP/UDP => dATP/dGTP/dCTP/dUTP (M00053)
  Pyrimidine deoxyribonucleotide biosynthesis, UDP => dTTP (M00938)
